S-adenosylmethioninamine biosynthesis in Paranoxybacillus vitaminiphilus

Class: Amine and polyamine biosynthesis. Proteins placed by automatic annotation (unreviewed entries).

Sub-pathway: S-adenosylmethioninamine from S-adenosyl-L-methionine
Step 1 of 1: adenosylmethionine decarboxylase (EC 4.1.1.50). Genes: speH (B0I26_103230, A0A327YNQ0)
  S-adenosyl-L-methionine + H(+) = S-adenosyl 3-(methylsulfanyl)propylamine + CO2 [RHEA:15981]
